# Protein biosynthesis > aminoacyl-tRNA synthetase activities > glutamyl-tRNA-dependent amidotransferase complex

Organism: Zoysia japonica ssp. nagirizaki
Source: MapMan bin assignment (PLAZA 5.0)

Protein biosynthesis > aminoacyl-tRNA synthetase activities > glutamyl-tRNA-dependent amidotransferase complex > component GatB (1):
- Zjn_sc00087.1.g00630.1.am.mkhc

Protein biosynthesis > aminoacyl-tRNA synthetase activities > glutamyl-tRNA-dependent amidotransferase complex > component GatC (2):
Zjn_sc00019.1.g03580.1.sm.mkhc Zjn_sc00065.1.g00680.1.sm.mk

Identifier: 17.2.8
Parent bin: Protein biosynthesis > aminoacyl-tRNA synthetase activities
Child terms with annotated genes: Protein biosynthesis > aminoacyl-tRNA synthetase activities > glutamyl-tRNA-dependent amidotransferase complex > component GatB (1); Protein biosynthesis > aminoacyl-tRNA synthetase activities > glutamyl-tRNA-dependent amidotransferase complex > component GatC (2)
